Betaine biosynthesis via choline pathway in Candidatus Planktophila limnetica

Class: Amine and polyamine biosynthesis. Proteins placed by automatic annotation (unreviewed entries).

Sub-pathway: betaine aldehyde from choline (cytochrome c reductase route)
Step 1 of 1: choline dehydrogenase (EC 1.1.99.1). Genes: PHILAsVB114_04835 (A0A249LFQ1)
  choline + A = betaine aldehyde + AH2 [RHEA:17433]
